Protoheme biosynthesis in Fluviicola chungangensis

Class: Porphyrin-containing compound metabolism. Proteins placed by automatic annotation (unreviewed entries).

Sub-pathway: protoheme from protoporphyrin-IX
Step 1 of 1: protoporphyrin ferrochelatase (EC 4.98.1.1); coproporphyrin ferrochelatase (EC 4.99.1.9). Genes: hemH (FO442_08290, A0A556N122)
  heme b + 2 H(+) = protoporphyrin IX + Fe(2+) [RHEA:22584]
  Fe-coproporphyrin III + 2 H(+) = coproporphyrin III + Fe(2+) [RHEA:49572]
